Organism: Allium sativum
Source: MapMan bin assignment (PLAZA 5.0)

Genes assigned to this bin (2):
- Asa4G02871
- Asa4G03922

MapMan bin: Protein biosynthesis > organelle machinery > translation elongation > elongation factor (EF-G)
Identifier: 17.7.4.3
Parent bin: Protein biosynthesis > organelle machinery > translation elongation
